Organism: Trochodendron aralioides
Source: MapMan bin assignment (PLAZA 5.0)

Genes assigned to this bin (5):
TAR627G0246, TAR626G0818, TAR629G2655, TAR626G0367, TAR624G1329

MapMan bin: Protein homeostasis > autophagy > phagophore expansion > ATG8-binding cargo receptor activities > cargo receptor protein (ATI3)
Identifier: 19.3.3.1.3
Parent bin: Protein homeostasis > autophagy > phagophore expansion > ATG8-binding cargo receptor activities
